Anaplerotic Reactions in Celeribacter ethanolicus NH195
Subsystem of EMBL GEMs Celeribacter ethanolicus NH195, a genome-scale metabolic model of Celeribacter ethanolicus NH195. It holds 6 reactions and 9 genes.
The model file names no subsystems; reactions are grouped by the subsystem or pathway that their identifiers have in BiGG, VMH, KEGG or MetaCyc, so a group may be only a fragment of its pathway.

1. Isocitrate lyase (ICL), EC 4.1.3.1
   Isocitrate -> Glyoxylate + Succinate  (cytosol)
   Genes: WP_066708777.1

2. Malate synthase (MALS), EC 2.3.3.9
   Acetyl-CoA + Glyoxylate + H2O -> CoA + H+ + L-Malate  (cytosol)
   Genes: WP_066704196.1 or WP_066708774.1

3. Malic enzyme (NADP) (ME2), EC 1.1.1.40
   L-Malate + NADP+ -> CO2 + NADPH + Pyruvate  (cytosol)
   Genes: WP_066703445.1 or WP_066708347.1

4. Inorganic diphosphatase (PPA), EC 3.6.1.1
   H2O + Diphosphate -> H+ + 2 Phosphate  (cytosol)
   Genes: WP_066704019.1 or WP_066705118.1 or WP_066705758.1

5. Inorganic triphosphatase (PPA2), EC 3.6.1.25
   H2O + Inorganic triphosphate -> H+ + Phosphate + Diphosphate  (cytosol)
   Genes: WP_066704019.1 or WP_066705758.1

6. Phosphoenolpyruvate carboxykinase (PPCK), EC 4.1.1.49
   ATP + Oxaloacetate -> ADP + CO2 + Phosphoenolpyruvate  (cytosol)
   Genes: WP_066708009.1